Organism: Setaria italica
Source: MapMan bin assignment (PLAZA 5.0)

Genes assigned to this bin (32):
Seita.1G024200, Seita.1G132600, Seita.1G332200, Seita.2G348100, Seita.3G021200, Seita.3G083300, Seita.3G088700, Seita.3G276300, Seita.4G030800, Seita.4G061300, Seita.4G145900, Seita.4G233000, Seita.4G233100, Seita.5G144200, Seita.5G185800, Seita.5G264000, Seita.5G264100, Seita.5G264300, Seita.5G264500, Seita.5G264700, Seita.5G264800, Seita.5G265000, Seita.5G265100, Seita.5G408900, Seita.5G409000,
Seita.6G018200, Seita.7G045600, Seita.7G095700, Seita.8G002900, Seita.9G019900, Seita.9G361900, Seita.9G363500

MapMan bin: Protein modification > phosphorylation > TKL protein kinase superfamily > G-Lectin protein kinase families > protein kinase (SD-2)
Identifier: 18.4.1.24.2
Parent bin: Protein modification > phosphorylation > TKL protein kinase superfamily > G-Lectin protein kinase families
